Xylene degradation - Xanthomonas citri subsp. citri 306
KEGG pathway xac00622
Organism: Xanthomonas citri subsp. citri 306 (Prokaryotes > Bacteria > other Gammaproteobacteria > Xanthomonas)
Derived from the reference map by orthology, which does not show that the pathway is active here.
Class: Metabolism > Xenobiotics biodegradation and metabolism

Reactions
p-Tolualdehyde => Toluate. p-Tolualdehyde + NADP+ + H2O <=> Toluate + NADPH + H+ (R05289, EC 1.2.1.28). Catalysed by benzaldehyde dehydrogenase (NAD): xylC (XAC0354).
2-Methylbenzaldehyde => o-Toluate. 2-Methylbenzaldehyde + NADP+ + H2O <=> o-Toluate + NADPH + H+ (R05663, EC 1.2.1.28). Catalysed by benzaldehyde dehydrogenase (NAD): xylC.
3-Methylbenzaldehyde => m-Methylbenzoate. 3-Methylbenzaldehyde + NADP+ + H2O <=> m-Methylbenzoate + NADPH + H+ (R05664, EC 1.2.1.28). Catalysed by benzaldehyde dehydrogenase (NAD): xylC.
2-Hydroxy-2,4-pentadienoate => 4-Hydroxy-2-oxopentanoate. 2-Hydroxy-2,4-pentadienoate + H2O <=> 4-Hydroxy-2-oxopentanoate (R02601, EC 4.2.1.80). Catalysed by 2-keto-4-pentenoate hydratase: mhpD (XAC0161).

Compounds on the reference map, across all species
Pyruvate; Acetyl-CoA; Acetaldehyde; Propanoyl-CoA; Propanal; 2-Hydroxy-2,4-pentadienoate; Toluate; 2,3-Dihydroxytoluene; 4-Hydroxy-2-oxopentanoate; 2-Hydroxy-6-keto-2,4-heptadienoate; p-Cymene; p-Cumic alcohol; 4-Isopropylbenzaldehyde; p-Cumate; cis-2,3-Dihydroxy-2,3-dihydro-p-cumate; 2,3-Dihydroxy-p-cumate; 2-Hydroxy-3-carboxy-6-oxo-7-methylocta-2,4-dienoate; 2-Hydroxy-6-oxo-7-methylocta-2,4-dienoate; 1,6-Dihydroxy-5-methylcyclohexa-2,4-dienecarboxylate; cis-1,2-Dihydroxy-4-methylcyclohexa-3,5-diene-1-carboxylate; 4-Methylcatechol; 1,2-Dihydroxy-6-methylcyclohexa-3,5-dienecarboxylate; p-Xylene; 4-Methylbenzyl alcohol; p-Tolualdehyde; 2-Hydroxy-5-methyl-cis,cis-muconic semialdehyde; 4-Hydroxy-2-oxohexanoic acid; m-Xylene; 3-Methylbenzaldehyde; m-Methylbenzoate; o-Xylene; 2-Methylbenzyl alcohol; 2-Methylbenzaldehyde; o-Toluate; 3-Methylbenzyl alcohol; 2-Hydroxy-5-methyl-cis,cis-muconate; 2-Oxo-5-methyl-cis-muconate; 2-Hydroxy-cis-hex-2,4-dienoate

Related pathways
Glycolysis / Gluconeogenesis; Citrate cycle (TCA cycle); Toluene degradation; Propanoate metabolism
